Organism: Paraburkholderia ginsengisoli. Proteins placed by automatic annotation (unreviewed entries).

Sub-pathway: GMP from XMP (L-Gln route)
Step 1 of 1: GMP synthase (glutamine-hydrolyzing) (EC 6.3.5.2). Genes: guaA (I6I06_02975, A0A7T4N3A6)
  XMP + L-glutamine + ATP + H2O = GMP + L-glutamate + AMP + diphosphate + 2 H(+) [RHEA:11680]

Pathway: GMP biosynthesis (purine metabolism) in Paraburkholderia ginsengisoli.
